5-phospho-alpha-D-ribose 1-diphosphate biosynthesis in Camelus dromedarius

Class: Metabolic intermediate biosynthesis. Proteins placed by automatic annotation (unreviewed entries).

Sub-pathway: 5-phospho-alpha-D-ribose 1-diphosphate from D-ribose 5-phosphate (route I)
Step 1 of 1: ribose-phosphate diphosphokinase (EC 2.7.6.1). Genes: Cadr_000003729 (A0A5N4C123)
  D-ribose 5-phosphate + ATP = 5-phospho-alpha-D-ribose 1-diphosphate + AMP + H(+) [RHEA:15609]

Not placed at a step:
Other members. Genes: Cadr_000002928 (A0A5N4C0Q7)
